L-proline degradation into L-glutamate in Pseudoalteromonas translucida TAC125

Class: Amino-acid degradation. Proteins placed by automatic annotation (unreviewed entries).

Sub-pathway: L-glutamate from L-proline
Step 2 of 2: L-glutamate gamma-semialdehyde dehydrogenase (EC 1.2.1.88); proline dehydrogenase (EC 1.5.5.2). Genes: putA (PSHAa2264, Q3IHR2)
  L-glutamate 5-semialdehyde + NAD(+) + H2O = L-glutamate + NADH + 2 H(+) [RHEA:30235]
  L-proline + a quinone = (S)-1-pyrroline-5-carboxylate + a quinol + H(+) [RHEA:23784]
